Starch and sucrose metabolism in Eremothecium sinecaudum
Subsystem of ecModel_batch (Yeast-Species-GEMs, ec_Eremothecium_sinecaudum_GEM), a genome-scale metabolic model of Eremothecium sinecaudum. It holds 30 reactions and 30 genes.

reaction | equation | compartment | EC | gene rule | PMID
alpha-glucosidase | H2O + maltose → 2 D-glucose | cytoplasm | 3.2.1.10, 3.2.1.20 | MAL32 or IMA1 or MAL12 or IMA3 or IMA4 | -
hexokinase (D-glucose:ATP) (No1) | ATP + D-glucose + 4.9781e-06 prot_A0A0X8HVU3 → ADP + D-glucose 6-phosphate + H+ | cytoplasm | - | - | -
phosphoglucomutase | D-glucose 6-phosphate → D-glucose 1-phosphate | cytoplasm | 5.4.2.2 | PGM2 or AW171_hschr2397 | -
phosphoglucomutase (reversible) | D-glucose 1-phosphate → D-glucose 6-phosphate | cytoplasm | 5.4.2.2 | PGM2 or AW171_hschr2397 | -
alpha,alpha-trehalose-phosphate synthase (UDP-forming) (arm) | D-glucose 6-phosphate + UDP-D-glucose → pmet_r_0195 | cytoplasm | - | (TPS1 and TPS2 and TSL1) or (TPS1 and TPS2 and TPS3) | -
alpha,alpha-trehalose-phosphate synthase (UDP-forming) (No1) | pmet_r_0195 + 3.8052e-05 prot_A0A0X8HVR7 + 3.8052e-05 prot_A0A109UWG6 + 3.8052e-05 prot_A0A120K2Q0 → alpha,alpha-trehalose 6-phosphate + H+ + UDP | cytoplasm | - | TPS1 and TPS2 and TSL1 | -
trehalose-phosphatase (arm) | alpha,alpha-trehalose 6-phosphate + H2O → pmet_r_1051 | cytoplasm | - | (TPS1 and TPS2 and TSL1) or (TPS1 and TPS2 and TPS3) | -
trehalose-phosphatase (No1) | 3.8052e-05 prot_A0A0X8HVR7 + 3.8052e-05 prot_A0A109UWG6 + 3.8052e-05 prot_A0A120K2Q0 + pmet_r_1051 → phosphate + trehalose | cytoplasm | - | TPS1 and TPS2 and TSL1 | -
alpha,alpha-trehalase | H2O + trehalose → 2 D-glucose | cytoplasm | 3.2.1.28 | NTH1 | -
trehalose-phosphatase (No2) | 3.8052e-05 prot_A0A109UWG6 + 3.8052e-05 prot_A0A120K2Q0 + pmet_r_1051 → phosphate + trehalose | cytoplasm | - | TPS1 and TPS2 | -
alpha,alpha-trehalose-phosphate synthase (UDP-forming) (No2) | pmet_r_0195 + 3.8052e-05 prot_A0A109UWG6 + 3.8052e-05 prot_A0A120K2Q0 → alpha,alpha-trehalose 6-phosphate + H+ + UDP | cytoplasm | - | TPS1 and TPS2 | -
glucose-6-phosphate isomerase (No1) | D-glucose 6-phosphate + 2.7778e-07 prot_A0A0X8HSU0 → D-fructose 6-phosphate | cytoplasm | - | PGI1 | -
glucose-6-phosphate isomerase (reversible) (No1) | D-fructose 6-phosphate + 4.2735e-07 prot_A0A0X8HSU0 → D-glucose 6-phosphate | cytoplasm | - | PGI1 | -
UTP-glucose-1-phosphate uridylyltransferase (No1) | D-glucose 1-phosphate + H+ + UTP + 2.9728e-06 prot_A0A120K2Q2 → diphosphate + UDP-D-glucose | cytoplasm | - | AW171_hschr74289 | -
1,3-beta-glucan synthase (arm) | UDP-D-glucose → pmet_r_0005 | cytoplasm | - | GSC2 or FKS3 or (FKS1 and ELO2) | -
1,3-beta-glucan synthase (No1) | pmet_r_0005 [cytoplasm] + 2.0129e-05 prot_A0A0X8HUN3 [cytoplasm] → (1->3)-beta-D-glucan [cell envelope] + H+ [cytoplasm] + UDP [cytoplasm] | several | - | GSC2 | -
1,3-beta-glucan synthase (No2) | pmet_r_0005 [cytoplasm] + 2.0129e-05 prot_A0A120K1P1 [cytoplasm] → (1->3)-beta-D-glucan [cell envelope] + H+ [cytoplasm] + UDP [cytoplasm] | several | - | ELO2 | -
glycogen (starch) synthase (No1) | H2O + UDP-D-glucose + 6.1387e-07 prot_A0A0X8HUV8 → glycogen + H+ + UDP | cytoplasm | - | GSY1 | -
glucan 1,4-alpha-glucosidase | glycogen + H2O → D-glucose | cytoplasm | 2.4.1.25, 3.2.1.33 | GDB1 | -
glycogen phosphorylase (No1) | glycogen + phosphate + 5.5006e-06 prot_A0A0X8HVE4 → D-glucose 1-phosphate | cytoplasm | - | GPH1 | -
UTP-glucose-1-phosphate uridylyltransferase (reversible) (No1) | diphosphate + UDP-D-glucose + 4.3745e-05 prot_A0A120K2Q2 → D-glucose 1-phosphate + H+ + UTP | cytoplasm | - | AW171_hschr74289 | -
exo-1,3-beta-glucan glucohydrase | (1->3)-beta-D-glucan + H2O → D-glucose | extracellular | 3.2.1.58, 3.2.1.6 | EXG2 or EXG1 or DSE4 or SPR1 | -
glucan 1,4-alpha-glucosidase, vacuole | glycogen + H2O → D-glucose | vacuole | 3.2.1.3 | SGA1 | -
alpha,alpha-trehalase (arm) | H2O + trehalose → pmet_r_0193 | vacuole | - | ATH1 or NTH2 | -
alpha,alpha-trehalase (No1) | pmet_r_0193 [vacuole] + 1.6633e-06 prot_A0A109UZK9 [cytoplasm] → 2 D-glucose [vacuole] | several | - | ATH1 | -
alpha,alpha-trehalase (No2) | pmet_r_0193 [vacuole] + 1.6633e-06 prot_A0A0X8HTN7 [cytoplasm] → 2 D-glucose [vacuole] | several | - | NTH2 | -
hexokinase (D-fructose:ATP) (No1) | ATP + D-fructose + 4.9781e-06 prot_A0A0X8HVU3 → ADP + D-fructose 6-phosphate + H+ | cytoplasm | - | HXK2 | -
hexokinase (D-mannose:ATP) (No1) | ATP + D-mannose + 4.9781e-06 prot_A0A0X8HVU3 → ADP + D-mannose 6-phosphate + H+ | cytoplasm | - | HXK2 | -
phosphopentomutase | alpha-D-ribose 1-phosphate(2-) → ribose-5-phosphate | cytoplasm | 5.4.2.2, 5.4.2.7 | AW171_hschr2397 or PGM2 or PRM15 | -
phosphopentomutase (reversible) | ribose-5-phosphate → alpha-D-ribose 1-phosphate(2-) | cytoplasm | 5.4.2.2, 5.4.2.7 | AW171_hschr2397 or PGM2 or PRM15 | -